phosphatidate biosynthesis (yeast)

Organism: Ricinus communis
Source: CastorbeanCyc enzyme list, placed on PMN pathways by enzyme name (computationally predicted pathway/genome database)

Reactions in order:
1. glycerone phosphate + oleoyl-CoA => 1-oleoyl-2-lyso-glycerone phosphate + coenzyme A (EC 2.3.1.42; RXN-15044)
   no enzyme is linked to this step in the database
2. 1-oleoyl-2-lyso-glycerone phosphate + NADPH + H+ => 1-oleoyl-sn-glycerol 3-phosphate + NADP+ (EC 1.1.1.101; RXN-15046)
   enzyme: 1-acyl dihydroxyacetone phosphate reductase, encoded by 31778.T000002, 34234.T000001
   follows step 4
3. 1-oleoyl-sn-glycerol 3-phosphate + oleoyl-CoA => bisoleoyl phosphatidate + coenzyme A (EC 2.3.1.51; RXN-15043)
   no enzyme is linked to this step in the database
   follows step 4
4. sn-glycerol 3-phosphate + oleoyl-CoA => 1-oleoyl-sn-glycerol 3-phosphate + coenzyme A (EC 2.3.1.15; RXN-15045)
   no enzyme is linked to this step in the database
   follows step 5
5. glycerone phosphate + NADH + H+ => sn-glycerol 3-phosphate + NAD+ (EC 1.1.1.8; 1.1.1.8-RXN)
   enzyme: glycerol 3-phosphate dehydrogenase, encoded by 29344.T000003, 30131.T000407, 29633.T000036, 29729.T000106
   enzyme: Glycerol-3-phosphate dehydrogenase, encoded by 29745.T000020, 30570.T000001

Genes (8): 31778.T000002, 34234.T000001, 29344.T000003, 30131.T000407, 29633.T000036, 29729.T000106, 29745.T000020, 30570.T000001

Identifier: PWY-7411
Pathway class: Phospholipid Biosynthesis
Linked pathways: glycerone phosphate -> glycolysis; bisoleoyl phosphatidate -> phospholipid remodeling (phosphatidate) -> diacylglycerol and triacylglycerol biosynthesis -> CDP-diacylglycerol biosynthesis I
Evidence in the reference record: experimental
References: PMID 22910056, 21275641, 9370313, 10617610, 11544256, 1499720, 19150427, 2542283, 9401016, 10049376, 20332534, 16135509, 16267052, 20016004, 8408076, 1767529, 22090344

Summary (from the reference record of this pathway):
Phosphatidate (PA) is a central metabolite for the biosynthesis of triacylglycerols and major phospholipids such as phosphatidylcholine (PC), phosphatidylethanolamine (PE), phosphatidylserine (PS) and phosphatidylinositol (PI), the latter being synthesized through the metabolization of PA via the CDP-diacylglycerol pathway (see CDP-diacylglycerol biosynthesis I) [PMID 20332534]. Phosphatidate is known to be synthesized in yeast [PMID 10049376, 9401016] and mammals [PMID 9370313] by two pathways, one pathway takes the route via sn-glycerol 3-phosphate (G3P) (see phosphatidate biosynthesis II (the glycerol-3-phosphate pathway)) and the other pathway produces phosphatidate through glycerone phosphate (DHAP) (see phosphatidate biosynthesis I (the dihydroxyacetone pathway)). 

The impact of phosphatidate on the regulation of phospholipid biosynthesis has been under investigation for some time. It could be demonstrated that the transcriptional regulation of gene expression in Saccharomyces cerevisiae is subject to the content of phosphatidate in the cell which controls the biochemistry of enzymes active in the synthesis of phospholipids [PMID 21275641]. The formation of diacylglycerol (DAG), a precursor for triacylglycerol (TAG) and phospholipid biosynthesis, is catalyzed both by the triacylglycerol lipase TGL4 [PMID 16135509] and phosphatidate phosphatase PAH1 [PMID 2542283], the former catalyzing the degradation of TAG and the latter forming DAG by dephosphorylation of phosphatidate (PA). Both enzymes are regulated in their activity through a cyclin-dependent kinase (CDK1/CDC28) which phosphorylates both enzymes resulting in the activation of TGL4 and inactivation of PAH1 indicating their control of the flux in the DAG/TAG pathway, the gateway to phospholipids synthesis [PMID 19150427, 22910056]. 

In the G3P pathway glycerone phosphate is reduced to sn-glycerol 3-phosphate which is catalyzed by the NAD-dependent glycerol-3-phosphate dehydrogenase encoded in yeast by GPD1 [PMID 1499720]. Glycerol-3-phosphate is then the substrate for the two enzymes expressing dual glycerol-3-phosphate O-acyltransferase/dihydroxyacetone phosphate acyltransferase activity, i.e. SCT1p and GPT2p [PMID 11544256] which results in the formation of an lyso-phosphatidate. In the DHAP branch the latter enzymes also catalyze the esterification of glycerone phosphate with a fatty acid forming a lyso-glycerone phosphate which is subsequently reduced by the 1-acyl dihydroxyacetone phosphate reductase encoded by AYR1 [PMID 10617610] yielding the corresponding lyso-phosphatidate. In the last step of the pathway lyso-phosphatidate undergoes another acylation which forms the key product for phospholipid biosynthesis, i.e. phosphatidate. Because of the central metabolic position of phosphatidate it is not unexpected that many of the lyso-phospholipid acyltransferases accept lyso-phosphatidate, e.g. 1-oleoyl-sn-glycerol 3-phosphate as substrate and re-esterify it to the corresponding phosphatidate molecular species, e.g. bisoleoyl phosphatidate with varying efficiency. Besides the triacylglycerol lipases TGL4p [PMID 16135509, 16267052, 20332534] and TGL5p [PMID 16135509, 20016004] which also demonstrated oleoyl-CoA:lysophosphatidate acyltransferase (LPAT) activity the major LPATs in Saccharomyces cerevisiae are SLC1p [PMID 8408076, 1767529] and LOA1p [PMID 22090344] which have both a dual location at the endoplasmatic reticulum and lipid droplets in the yeast cell.
